LPS lipid A biosynthesis in Flavobacterium columnare

Class: Bacterial outer membrane biogenesis. Proteins placed by automatic annotation (unreviewed entries).

Member: UDP-3-O-(3-hydroxymyristoyl)glucosamine N-acyltransferase (EC 2.3.1.191). Genes: lpxD (EH230_01220, A0A437UEX1)
  a UDP-3-O-[(3R)-3-hydroxyacyl]-alpha-D-glucosamine + a (3R)-hydroxyacyl-[ACP] = a UDP-2-N,3-O-bis[(3R)-3-hydroxyacyl]-alpha-D-glucosamine + holo-[ACP] + H(+) [RHEA:53836]
